Path2Models BMID000000140213: Galactose metabolism
Organism: Brucella pinnipedialis (strain NCTC 12890 / BCCN 94-73 / B2/94)
11 reactions and 16 genes.
The model assigns no subsystems; reactions are grouped by the KEGG pathway of their KEGG reaction, so a group may be only a fragment of its pathway. Arrows are two-way because the pipeline did not curate directions.

- alpha-D-glucose 6-phosphate(2-) ⇌ alpha-D-glucose 1-phosphate(2-) in the intracellular. alpha-D-Glucose 1-phosphate 1,6-phosphomutase (EC 5.4.2.10, 5.4.2.2, 5.4.2.5, 5.4.2.6, 5.4.2.8), encoded by BPI_I59 or MetaCyc_GJF0_2587_MONOMER or MetaCyc_GJF0_59_MONOMER.
- H(+) + diphosphate(3-) + UDP-D-glucose(2-) ⇌ H(+) + UTP (3-) + alpha-D-glucose 1-phosphate(2-) in the intracellular. UTP:alpha-D-glucose-1-phosphate uridylyltransferase (EC 2.7.7.9), encoded by BPI_II73 or MetaCyc_GJF0_2313_MONOMER.
- alpha-D-galactose 1-phosphate(2-) + UDP-D-glucose(2-) ⇌ alpha-D-glucose 1-phosphate(2-) + UDP-alpha-D-galactose in the intracellular. UDP-glucose:alpha-D-galactose-1-phosphate uridylyltransferase (EC 2.7.7.12), no gene assigned.
- UDP-D-glucose(2-) ⇌ UDP-alpha-D-galactose in the intracellular. UDP-glucose 4-epimerase (EC 5.1.3.2), encoded by BPI_I1109 or BPI_I748 or BPI_II528 or MetaCyc_GJF0_1107_MONOMER or MetaCyc_GJF0_2768_MONOMER.
- UDP-alpha-D-galactose ⇌ UDP-alpha-D-galactofuranose in the intracellular. UDP-D-galactopyranose furanomutase (EC 5.4.99.9), no gene assigned.
- H(+) + alpha-D-glucose 6-phosphate(2-) + ADP ⇌ ATP + alpha-D-glucose in the intracellular. ATP:alpha-D-glucose 6-phosphotransferase (EC 2.7.1.1, 2.7.1.2), encoded by BPI_II1105.
- H2O + alpha-D-glucose 6-phosphate(2-) ⇌ phosphate + alpha-D-glucose in the intracellular. alpha-D-Glucose 6-phosphate phosphohydrolase (EC 3.1.3.9), encoded by BPI_II1105.
- pyruvate + D-glyceraldehyde 3-phosphate ⇌ 6-phosphonato-2-dehydro-3-deoxy-D-galactate(3-) in the intracellular. 2-dehydro-3-deoxy-D-galactonate-6-phosphate D-glyceraldehyde-3-phosphate-lyase (pyruvate-forming) (EC 4.1.2.21), encoded by BPI_II994 or MetaCyc_GJF0_3234_MONOMER.
- H(+) + ADP + 6-phosphonato-2-dehydro-3-deoxy-D-galactate(3-) ⇌ 2-dehydro-3-deoxy-D-galactonate + ATP in the intracellular. ATP:2-dehydro-3-deoxy-galactonokinase (EC 2.7.1.58), encoded by BPI_II995 or MetaCyc_GJF0_3235_MONOMER.
- D-galactonate ⇌ 2-dehydro-3-deoxy-D-galactonate + H2O in the intracellular. D-Galactonate hydro-lyase (EC 4.2.1.6), no gene assigned.
- H2O + N-acetyl-D-galactosamine 6-phosphate ⇌ acetate + D-galactosamine 6-phosphate in the intracellular. N-acetyl-D-galactosamine 6-phosphate amidohydrolase (EC 3.5.1.25), encoded by MetaCyc_GJF0_3207_MONOMER.

Genes: BPI_I59, MetaCyc_GJF0_2587_MONOMER, MetaCyc_GJF0_59_MONOMER, BPI_II1105, BPI_II73, MetaCyc_GJF0_2313_MONOMER, BPI_II994, MetaCyc_GJF0_3234_MONOMER, BPI_I1109, BPI_I748, BPI_II528, MetaCyc_GJF0_1107_MONOMER, MetaCyc_GJF0_2768_MONOMER, BPI_II995, MetaCyc_GJF0_3235_MONOMER, MetaCyc_GJF0_3207_MONOMER